A KEGG organism pathway
Organism: Chamaesiphon minutus (Prokaryotes > Bacteria > Cyanobacteriota > Chamaesiphon)
Genes are placed on KEGG's reference pathway by orthology. The organism may not use every step.

Reactions
  Phenylpyruvate <=> L-Phenylalanine. L-Phenylalanine + 2-Oxoglutarate <=> Phenylpyruvate + L-Glutamate (R00694, EC 2.6.1.1, 2.6.1.9). Catalysed by aspartate aminotransferase: Cha6605_0125; histidinol-phosphate aminotransferase: Cha6605_4010.
  Phenylpyruvate => 2-Hydroxyphenylacetate. Phenylpyruvate + Oxygen <=> 2-Hydroxyphenylacetate + CO2 (R01372, EC 1.13.11.27). Catalysed by 4-hydroxyphenylpyruvate dioxygenase: Cha6605_5218.
  Phenylpyruvate <=> 2-Hydroxy-3-phenylpropenoate (R01378, EC 5.3.2.1). Catalysed by phenylpyruvate tautomerase: Cha6605_1431.
  2-Phenylacetamide => Phenylacetic acid. 2-Phenylacetamide + H2O <=> Phenylacetic acid + Ammonia (R02540, EC 3.5.1.4). Catalysed by amidase: Cha6605_0401, Cha6605_5914.
  L-Phenylalanine => 2-Phenylacetamide. L-Phenylalanine + Oxygen <=> 2-Phenylacetamide + CO2 (R00698, EC 1.11.1.21). Catalysed by catalase-peroxidase: Cha6605_1550.
  Phenethylamine <=> Phenylacetaldehyde. Phenethylamine + Oxygen + H2O <=> Phenylacetaldehyde + Ammonia + Hydrogen peroxide (R02613, EC 1.4.3.4). Catalysed by monoamine oxidase: Cha6605_2921.

Name of this pathway: Phenylalanine metabolism - Chamaesiphon minutus
KEGG pathway cmp00360
Class: Metabolism > Amino acid metabolism
